Cytoskeleton organisation > nuclear dynamics > nuclear movement > SUN-WIP cytoskeleton-nucleoskeleton-linker complex > outer nuclear envelope component WIP
Lotus japonicus, MapMan bin assignment (PLAZA 5.0)

Identifier: 20.4.2.1.2
Parent bin: Cytoskeleton organisation > nuclear dynamics > nuclear movement > SUN-WIP cytoskeleton-nucleoskeleton-linker complex

Genes assigned to this bin (1):
- Lj3g0020124
